# PSG6
Organism: Homo sapiens
Evidence: text mining, prediction, high-throughput screens or automatic expansion of pathway diagrams; not curated as such by hand
Identifier: Q00889
Protein name: Pregnancy-specific beta-1-glycoprotein 6

Text-mined or predicted regulation:
NFKB1 complex induces transcription of PSG6 [ExTRI; PMID 11673260]
NFKB1+NFKB2 complex induces transcription of PSG6 [ExTRI; PMID 11673260]
NFKB1+REL complex induces transcription of PSG6 [ExTRI; PMID 11673260]
NFKB1+RELA complex induces transcription of PSG6 [ExTRI; PMID 11673260]
NFKB1+RELB complex induces transcription of PSG6 [ExTRI; PMID 11673260]
NFKB2 complex induces transcription of PSG6 [ExTRI; PMID 11673260]
NFKB2+REL complex induces transcription of PSG6 [ExTRI; PMID 11673260]
NFKB2+RELA complex induces transcription of PSG6 [ExTRI; PMID 11673260]
NFKB2+RELB complex induces transcription of PSG6 [ExTRI; PMID 11673260]
REL complex induces transcription of PSG6 [ExTRI; PMID 11673260]
RELA complex induces transcription of PSG6 [ExTRI; PMID 11673260]
RELA+RELB complex induces transcription of PSG6 [ExTRI; PMID 11673260]
RELB complex induces transcription of PSG6 [ExTRI; PMID 11673260]
REL+RELA complex induces transcription of PSG6 [ExTRI; PMID 11673260]
REL+RELB complex induces transcription of PSG6 [ExTRI; PMID 11673260]
Transcription factors without a cited paper, each regulates transcription of PSG6: E2F1 [PAZAR, DoRothEA confidence D]; EP300 [ENCODE-distal]; NR3C1 [ENCODE-proximal]